# Citrate cycle (TCA cycle) - Dermatophagoides farinae (American house dust mite)
KEGG pathway dfr00020
Organism: Dermatophagoides farinae (American house dust mite) (Eukaryotes > Animals > other Arthropods > Chelicerates)
Projected from a reference pathway through KEGG orthologs, so not all of it need apply to this organism.
Class: Metabolism > Carbohydrate metabolism

The citrate cycle (TCA cycle, Krebs cycle) is an important aerobic pathway for the final steps of the oxidation of carbohydrates and fatty acids. The cycle starts with acetyl-CoA, the activated form of acetate, derived from glycolysis and pyruvate oxidation for carbohydrates and from beta oxidation of fatty acids. The two-carbon acetyl group in acetyl-CoA is transferred to the four-carbon compound of oxaloacetate to form the six-carbon compound of citrate. In a series of reactions two carbons in citrate are oxidized to CO2 and the reaction pathway supplies NADH for use in the oxidative phosphorylation and other metabolic processes. The pathway also supplies important precursor metabolites including 2-oxoglutarate. At the end of the cycle the remaining four-carbon part is transformed back to oxaloacetate. According to the genome sequence data, many organisms seem to lack genes for the full cycle, but contain genes for specific segments.

Citrate cycle, first carbon oxidation, oxaloacetate => 2-oxoglutarate (module M00010, complete in this genome)
Step 1: Oxaloacetate + Acetyl-CoA <=> Citrate. Citrate + CoA <=> Acetyl-CoA + H2O + Oxaloacetate (R00351, EC 2.3.3.1). Catalysed by citrate synthase: kdn (124499281).
Step 2: Citrate <=> Isocitrate. Citrate <=> cis-Aconitate + H2O (R01325, EC 4.2.1.3). Catalysed by aconitate hydratase: 124490703, mAcon1 (124496583). Then: Isocitrate <=> cis-Aconitate + H2O (R01900, EC 4.2.1.3). Catalysed by aconitate hydratase: 124490703, mAcon1. Alternatively: Citrate <=> Isocitrate (R01324, EC 4.2.1.3). Catalysed by aconitate hydratase: 124490703, mAcon1.
Step 3: Isocitrate => 2-Oxoglutarate. Isocitrate + NADP+ <=> Oxalosuccinate + NADPH + H+ (R01899, EC 1.1.1.42). Catalysed by isocitrate dehydrogenase: Idh (124496191). Then: Oxalosuccinate <=> 2-Oxoglutarate + CO2 (R00268, EC 1.1.1.42). Catalysed by isocitrate dehydrogenase: Idh. Alternatively: Isocitrate + NADP+ <=> 2-Oxoglutarate + CO2 + NADPH + H+ (R00267, EC 1.1.1.42). Catalysed by isocitrate dehydrogenase: Idh. Alternatively: Isocitrate + NAD+ <=> 2-Oxoglutarate + CO2 + NADH + H+ (R00709, EC 1.1.1.41). Catalysed by isocitrate dehydrogenase (NAD+): Idh3a (124496249), Idh3g (124497560), Idh3b (124498295).

Pyruvate oxidation, pyruvate => acetyl-CoA (module M00307, complete in this genome)
Step 1: Pyruvate + Thiamin diphosphate => 2-(alpha-Hydroxyethyl)thiamine diphosphate. Pyruvate + Thiamin diphosphate <=> 2-(alpha-Hydroxyethyl)thiamine diphosphate + CO2 (R00014, EC 1.2.4.1). Catalysed by pyruvate dehydrogenase E1 component subunit alpha: 124490885, 124493782; pyruvate dehydrogenase E1 component subunit beta: Pdhb (124499893).
Step 2: 2-(alpha-Hydroxyethyl)thiamine diphosphate + Enzyme N6-(lipoyl)lysine <=> [Dihydrolipoyllysine-residue acetyltransferase] S-acetyldihydrolipoyllysine + Thiamin diphosphate (R03270, EC 1.2.4.1). Catalysed by pyruvate dehydrogenase E1 component subunit alpha: 124490885, 124493782; pyruvate dehydrogenase E1 component subunit beta: Pdhb.
Step 3: [Dihydrolipoyllysine-residue acetyltransferase] S-acetyldihydrolipoyllysine <=> Acetyl-CoA + Enzyme N6-(dihydrolipoyl)lysine. Acetyl-CoA + Enzyme N6-(dihydrolipoyl)lysine <=> CoA + [Dihydrolipoyllysine-residue acetyltransferase] S-acetyldihydrolipoyllysine (R02569, EC 2.3.1.12). Catalysed by pyruvate dehydrogenase E2 component (dihydrolipoyllysine-residue acetyltransferase): muc (124492132).
  Alternative to steps 1-3: Pyruvate => Acetyl-CoA. Pyruvate + CoA + NAD+ <=> Acetyl-CoA + CO2 + NADH + H+ (R00209, EC 1.2.1.104). Catalysed by pyruvate dehydrogenase E1 component subunit alpha: 124490885, 124493782; pyruvate dehydrogenase E1 component subunit beta: Pdhb; dihydrolipoyl dehydrogenase: 124494237; pyruvate dehydrogenase E2 component (dihydrolipoyllysine-residue acetyltransferase): muc.
Step 4: Enzyme N6-(dihydrolipoyl)lysine <=> Enzyme N6-(lipoyl)lysine. Enzyme N6-(dihydrolipoyl)lysine + NAD+ <=> Enzyme N6-(lipoyl)lysine + NADH + H+ (R07618, EC 1.8.1.4). Catalysed by dihydrolipoyl dehydrogenase: 124494237.

Citrate cycle (TCA cycle, Krebs cycle) (module M00009, partly present)
Step 1: Acetyl-CoA + Oxaloacetate <=> Citrate. Reaction R00351 (kdn), as in step 1 of module M00010.
Step 2: Citrate <=> Isocitrate. Reaction R01325 (124490703, mAcon1), as in step 2 of module M00010. Then: Reaction R01900 (124490703, mAcon1), as in step 2 of module M00010. Alternatively: Reaction R01324 (124490703, mAcon1), as in step 2 of module M00010.
Step 3: Isocitrate => 2-Oxoglutarate. Reaction R01899 (Idh), as in step 3 of module M00010. Then: Reaction R00268 (Idh), as in step 3 of module M00010. Alternatively: Reaction R00267 (Idh), as in step 3 of module M00010. Alternatively: Reaction R00709 (Idh3a, Idh3g, Idh3b), as in step 3 of module M00010.
Step 4: 2-Oxoglutarate + Enzyme N6-(lipoyl)lysine => [Dihydrolipoyllysine-residue succinyltransferase] S-succinyldihydrolipoyllysine. 2-Oxoglutarate + Thiamin diphosphate <=> 3-Carboxy-1-hydroxypropyl-ThPP + CO2 (R00621, EC 1.2.4.2). Catalysed by 2-oxoglutarate dehydrogenase E1 component: Ogdh (124496930). Then: 3-Carboxy-1-hydroxypropyl-ThPP + Enzyme N6-(lipoyl)lysine <=> [Dihydrolipoyllysine-residue succinyltransferase] S-succinyldihydrolipoyllysine + Thiamin diphosphate (R03316, EC 1.2.4.2). Catalysed by 2-oxoglutarate dehydrogenase E1 component: Ogdh. Alternatively: 2-Oxoglutarate + Enzyme N6-(lipoyl)lysine <=> [Dihydrolipoyllysine-residue succinyltransferase] S-succinyldihydrolipoyllysine + CO2 (R01700, EC 1.2.4.2). Catalysed by 2-oxoglutarate dehydrogenase E1 component: Ogdh.
Step 5: [Dihydrolipoyllysine-residue succinyltransferase] S-succinyldihydrolipoyllysine <=> Succinyl-CoA + Enzyme N6-(dihydrolipoyl)lysine. Succinyl-CoA + Enzyme N6-(dihydrolipoyl)lysine <=> CoA + [Dihydrolipoyllysine-residue succinyltransferase] S-succinyldihydrolipoyllysine (R02570, EC 2.3.1.61). Catalysed by 2-oxoglutarate dehydrogenase E2 component (dihydrolipoamide succinyltransferase): 124491371.
Step 6: Enzyme N6-(dihydrolipoyl)lysine <=> Enzyme N6-(lipoyl)lysine. Reaction R07618 (124494237), as in step 4 of module M00307.
Step 7: Succinyl-CoA <=> Succinate. GTP + Succinate + CoA <=> GDP + Orthophosphate + Succinyl-CoA (R00432, EC 6.2.1.4). Catalysed by succinyl-CoA synthetase alpha subunit: Scsalpha1 (124490018); succinyl-CoA synthetase beta subunit: ScsbetaA (124490165), 124494088. Alternatively: ITP + Succinate + CoA <=> IDP + Orthophosphate + Succinyl-CoA (R00727, EC 6.2.1.4). Catalysed by succinyl-CoA synthetase alpha subunit: Scsalpha1; succinyl-CoA synthetase beta subunit: ScsbetaA, 124494088.
Step 8: Succinate <=> Fumarate. Quinone + Succinate <=> Hydroquinone + Fumarate (R02164, EC 1.3.5.1). Catalysed by succinate dehydrogenase (ubiquinone) flavoprotein subunit: SdhA (124495007); succinate dehydrogenase (ubiquinone) iron-sulfur subunit: SdhB (124495785); succinate dehydrogenase (ubiquinone) cytochrome b560 subunit: 124499019.
Step 9: Fumarate <=> (S)-Malate. (S)-Malate <=> Fumarate + H2O (R01082, EC 4.2.1.2). Catalysed by fumarate hydratase, class II: 124499881.
Step 10: (S)-Malate <=> Oxaloacetate. (S)-Malate + NAD+ <=> Oxaloacetate + NADH + H+ (R00342, EC 1.1.1.37). Catalysed by malate dehydrogenase: Mdh1 (124498009); malate dehydrogenase: Mdh2 (124496931).

Further reactions
  Acetyl-CoA + Oxaloacetate <=> Citrate. ATP + Citrate + CoA <=> ADP + Orthophosphate + Acetyl-CoA + Oxaloacetate (R00352, EC 2.3.3.8). Catalysed by ATP citrate (pro-S)-lyase: ATPCL (124498178).
  Oxaloacetate => Phosphoenolpyruvate. GTP + Oxaloacetate <=> GDP + Phosphoenolpyruvate + CO2 (R00431, EC 4.1.1.32). Catalysed by phosphoenolpyruvate carboxykinase (GTP): 124498473.
  Oxaloacetate => Phosphoenolpyruvate. ITP + Oxaloacetate <=> IDP + Phosphoenolpyruvate + CO2 (R00726, EC 4.1.1.32). Catalysed by phosphoenolpyruvate carboxykinase (GTP): 124498473.
  Pyruvate => Oxaloacetate. ATP + Pyruvate + HCO3- <=> ADP + Orthophosphate + Oxaloacetate (R00344, EC 6.4.1.1). Catalysed by pyruvate carboxylase: PCB (124499520).

Compounds on the reference map, across all species
Pyruvate; Acetyl-CoA; 2-Oxoglutarate; Oxaloacetate; Succinate; Thiamin diphosphate; Phosphoenolpyruvate; Succinyl-CoA; Fumarate; (S)-Malate; Citrate; Isocitrate; cis-Aconitate; 2-(alpha-Hydroxyethyl)thiamine diphosphate; Oxalosuccinate; 3-Carboxy-1-hydroxypropyl-ThPP; Enzyme N6-(lipoyl)lysine; Enzyme N6-(dihydrolipoyl)lysine; [Dihydrolipoyllysine-residue succinyltransferase] S-succinyldihydrolipoyllysine; [Dihydrolipoyllysine-residue acetyltransferase] S-acetyldihydrolipoyllysine

Modules complete in this genome
  Citrate cycle, first carbon oxidation, oxaloacetate => 2-oxoglutarate (M00010)
  Gluconeogenesis, oxaloacetate => fructose-6P (M00003)
  Pyruvate oxidation, pyruvate => acetyl-CoA (M00307)

Related pathways
  Glycolysis / Gluconeogenesis; Ascorbate and aldarate metabolism; Fatty acid biosynthesis; Fatty acid elongation; Fatty acid degradation; Oxidative phosphorylation; Arginine biosynthesis; Alanine, aspartate and glutamate metabolism; Valine, leucine and isoleucine degradation; Tyrosine metabolism; D-Amino acid metabolism; Glyoxylate and dicarboxylate metabolism
